A KEGG organism pathway
Organism: Actinopolyspora erythraea (Prokaryotes > Bacteria > Actinomycetota > Actinopolyspora)
Derived from the reference map by orthology, which does not show that the pathway is active here.
Only part of this genome's gene assignments is listed here.

Genes
dnaB (CDG81_01885): replicative DNA helicase [K02314; EC 5.6.2.3]
dnaB (CDG81_21870): replicative DNA helicase [K02314; EC 5.6.2.3]
CDG81_06300: DNA primase [K02316; EC 2.7.7.101]
CDG81_08660: DNA polymerase I [K02335; EC 2.7.7.7]
holA (CDG81_05990): DNA polymerase III subunit delta [K02340; EC 2.7.7.7]
holB (CDG81_01485): DNA polymerase III subunit delta' [K02341; EC 2.7.7.7]
CDG81_01010: DNA polymerase III subunit gamma and tau [K02343; EC 2.7.7.7]
recA (CDG81_16095): recombination protein RecA [K03553]
CDG81_06240: DNA repair protein RecO [K03584]
recN (CDG81_09980): DNA repair protein RecN (Recombination protein N) [K03631]
CDG81_05935: recombinase RecQ [K03654; EC 5.6.2.4]
CDG81_17345: ATP-dependent DNA helicase [K03657; EC 5.6.2.4]
CDG81_01020: recombination protein RecR [K06187]

The pathway described above: Homologous recombination - Actinopolyspora erythraea
KEGG pathway aey03440
Class: Genetic Information Processing > Replication and repair
